Protein homeostasis > ubiquitin-proteasome system > 26S proteasome > 20S core particle > alpha-type components > component alpha type-7
Elaeis guineensis, MapMan bin assignment (PLAZA 5.0)

Identifier: 19.2.5.1.1.7
Parent bin: Protein homeostasis > ubiquitin-proteasome system > 26S proteasome > 20S core particle > alpha-type components

Genes assigned to this bin (2):
- p5.00_sc00094_p0055
- p5.00_sc00210_p0015
